# Cell cycle organisation > DNA replication > telomere replication > telomerase ribonucleoprotein complex

Organism: Medicago truncatula
Source: MapMan bin assignment (PLAZA 5.0)

Cell cycle organisation > DNA replication > telomere replication > telomerase ribonucleoprotein complex > associated component POT (1):
- Medtr8g107380

Cell cycle organisation > DNA replication > telomere replication > telomerase ribonucleoprotein complex > associated TERT:POT-interacting component ARM (1):
- Medtr1g034000

Identifier: 13.2.5.1
Parent bin: Cell cycle organisation > DNA replication > telomere replication
Child terms with annotated genes: Cell cycle organisation > DNA replication > telomere replication > telomerase ribonucleoprotein complex > associated component POT (1); Cell cycle organisation > DNA replication > telomere replication > telomerase ribonucleoprotein complex > associated TERT:POT-interacting component ARM (1)
